Anthocyanin biosynthesis in Rathayibacter sp. Leaf296
Subsystem of Rathayibacter_sp__Leaf296_SEED_model (roschlec/phdproject), a genome-scale metabolic model of Rathayibacter sp. Leaf296. It holds 6 reactions and 1 gene.
The model file names no subsystems; reactions are grouped by the subsystem or pathway that their identifiers have in BiGG, VMH, KEGG or MetaCyc, so a group may be only a fragment of its pathway.

reaction | equation | compartment | EC | gene rule | PMID
hydroxycinnamoyl CoA anthocyanidin 3 5 diglucoside 5 O glucoside 6 O hydroxycinnamoyltransferase | 4-Coumaroyl-CoA + Pelargonin <-> CoA + Pelargonidin 3-O-beta-D-glucoside 5-O-(6-coumaroyl-beta-D-glucoside) | cytosol_0 | 2.3.1.153 | fig|1736327.6.peg.3123 | -
hydroxycinnamoyl CoA anthocyanidin 3 5 diglucoside 5 O glucoside 6 O hydroxycinnamoyltransferase | Caffeoyl-CoA + Cyanin <-> CoA + Cyanidin 3-glucoside 5-caffeoylglucoside | cytosol_0 | 2.3.1.153 | fig|1736327.6.peg.3123 | -
hydroxycinnamoyl CoA anthocyanidin 3 5 diglucoside 5 O glucoside 6 O hydroxycinnamoyltransferase | Caffeoyl-CoA + Delphin <-> CoA + Delphinidin 3-glucoside 5-caffoyl-glucoside | cytosol_0 | 2.3.1.153 | fig|1736327.6.peg.3123 | -
hydroxycinnamoyl CoA anthocyanidin 3 5 diglucoside 5 O glucoside 6 O hydroxycinnamoyltransferase | 4-Coumaroyl-CoA + Delphin <-> CoA + Delphinidin 3-O-beta-D-glucoside 5-O-(6-coumaroyl-beta-D-glucoside) | cytosol_0 | 2.3.1.153 | fig|1736327.6.peg.3123 | -
hydroxycinnamoyl CoA anthocyanidin 3 5 diglucoside 5 O glucoside 6 O hydroxycinnamoyltransferase | Caffeoyl-CoA + Pelargonin <-> CoA + Pelargonidin 3-glucoside 5-caffeoylglucoside | cytosol_0 | 2.3.1.153 | fig|1736327.6.peg.3123 | -
hydroxycinnamoyl CoA anthocyanidin 3 5 diglucoside 5 O glucoside 6 O hydroxycinnamoyltransferase | 4-Coumaroyl-CoA + Cyanin <-> CoA + Cyanidin 3-O-beta-D-glucoside 5-O-(6-coumaroyl-beta-D-glucoside) | cytosol_0 | 2.3.1.153 | fig|1736327.6.peg.3123 | -